MapMan bin: Protein modification > phosphorylation > protein serine/threonine phosphatase superfamily > PPM/PP2C Mn/Mg-dependent phosphatase families > clade F phosphatase
Species: Setaria viridis
Database: MapMan bin assignment (PLAZA 5.0)
Identifier: 18.4.25.2.6
Parent bin: Protein modification > phosphorylation > protein serine/threonine phosphatase superfamily > PPM/PP2C Mn/Mg-dependent phosphatase families

Genes assigned to this bin (13):
- Sevir.8G051900
- LOC117860678 (probable protein phosphatase 2C 44)
- LOC117865852 (probable protein phosphatase 2C 41)
- LOC117865344 (probable protein phosphatase 2C 44)
- LOC117846356 (probable protein phosphatase 2C 62)
- LOC117852226 (probable protein phosphatase 2C 56)
- LOC117851639 (probable protein phosphatase 2C 59)
- LOC117849950 (probable protein phosphatase 2C 52)
- LOC117864112 (probable protein phosphatase 2C 41)
- LOC117859094 (probable protein phosphatase 2C 7)
- LOC117845774 (probable protein phosphatase 2C 45)
- LOC117844605 (probable protein phosphatase 2C member 13, mitochondrial)
- LOC117850815 (probable protein phosphatase 2C 45)
